Path2Models BMID000000140827: Tropane, piperidine and pyridine alkaloid biosynthesis
Organism: Sulfurovum sp. (strain NBC37-1)
2 reactions and 5 genes.
The model assigns no subsystems; reactions are grouped by the KEGG pathway of their KEGG reaction, so a group may be only a fragment of its pathway. Arrows are two-way because the pipeline did not curate directions.

1. L-Phenylalanine:2-oxoglutarate aminotransferase (MNXR32168_i), EC 2.6.1.1, 2.6.1.24, 2.6.1.42, 2.6.1.5, 2.6.1.57, 2.6.1.58, 2.6.1.60, 2.6.1.7, 2.6.1.9
   2-oxoglutarate + L-phenylalanine <=> keto-phenylpyruvate + L-glutamate  (intracellular)
   Genes: SUN_2056 or SUN_1362 or MetaCyc_GH25_892_MONOMER or MetaCyc_GH25_233_MONOMER or MetaCyc_GH25_1381_MONOMER

2. L-phenylalanine:pyruvate aminotransferase (MNXR8072_i), EC 2.6.1.58
   pyruvate + L-phenylalanine <=> keto-phenylpyruvate + L-alanine zwitterion  (intracellular)
   Genes: SUN_1362 or SUN_2056